# Cagra.1209s0015 targets

Organism: Capsella grandiflora
Source: PlantRegMap
Method: promoter motif matches that lie in conserved elements or pass the FunTFBS conservation filter

Targets with a functional binding site (FunTFBS) (54):
Cagra.2197s0003, Cagra.1613s0011, Cagra.1884s0005, Cagra.0062s0024, Cagra.0690s0004, Cagra.1225s0097, Cagra.1336s0003, Cagra.1671s0211, Cagra.1968s0032, Cagra.1508s0062, Cagra.6314s0001, Cagra.1968s0122, Cagra.0568s0230, Cagra.0917s0070, Cagra.0568s0218, Cagra.11502s0004, Cagra.0096s0066, Cagra.1225s0098, Cagra.0003s0025, Cagra.0007s0030, Cagra.1036s0009, Cagra.1013s0071, Cagra.3784s0001, Cagra.1777s0040, Cagra.3359s0008,
Cagra.1671s0220, Cagra.7242s0005, Cagra.3380s0002, Cagra.1504s0021, Cagra.0897s0074, Cagra.0259s0008, Cagra.5494s0016, Cagra.2236s0026, Cagra.4190s0013, Cagra.3501s0096, Cagra.0549s0004, Cagra.1225s0034, Cagra.1255s0003, Cagra.1636s0004, Cagra.1085s0051, Cagra.4169s0014, Cagra.1742s0043, Cagra.1390s0015, Cagra.6170s0008, Cagra.0664s0010, Cagra.0596s0014, Cagra.5954s0002, Cagra.0578s0061, Cagra.4006s0039, Cagra.0043s0005,
Cagra.2108s0001, Cagra.0380s0051, Cagra.2991s0049, Cagra.4095s0002

Targets with a motif in a conserved element (180):
Cagra.0342s0035, Cagra.1822s0015, Cagra.4031s0052, Cagra.3262s0020, Cagra.0050s0109, Cagra.2515s0033, Cagra.0629s0007, Cagra.0133s0119, Cagra.8874s0002, Cagra.0050s0023, Cagra.1725s0072, Cagra.2920s0002, Cagra.1671s0092, Cagra.1569s0009, Cagra.5497s0015, Cagra.0114s0053, Cagra.2552s0013, Cagra.0716s0087, Cagra.4849s0008, Cagra.2381s0022, Cagra.0456s0008, Cagra.5647s0061, Cagra.0891s0057, Cagra.14503s0001, Cagra.4694s0009,
Cagra.4395s0191, Cagra.0894s0006, Cagra.4093s0017, Cagra.3519s0016, Cagra.12385s0006, Cagra.0993s0002, Cagra.1632s0012, Cagra.2905s0005, Cagra.0334s0036, Cagra.1914s0014, Cagra.3527s0057, Cagra.8641s0006, Cagra.1671s0266, Cagra.1157s0023, Cagra.3109s0002, Cagra.6692s0007, Cagra.0897s0042, Cagra.0926s0092, Cagra.5120s0009, Cagra.3501s0016, Cagra.4205s0010, Cagra.0888s0025, Cagra.3501s0109, Cagra.1597s0018, Cagra.0430s0008,
Cagra.3325s0012, Cagra.6066s0002, Cagra.0605s0074, Cagra.0007s0003, Cagra.0147s0051, Cagra.0534s0038, Cagra.3217s0016, Cagra.0050s0110, Cagra.1317s0015, Cagra.3756s0007, Cagra.0402s0042, Cagra.1642s0016, Cagra.2197s0027, Cagra.0050s0096, Cagra.5862s0019, Cagra.1508s0049, Cagra.6197s0021, Cagra.1361s0036, Cagra.0894s0001, Cagra.0389s0014, Cagra.1838s0006, Cagra.0434s0023, Cagra.0596s0023, Cagra.7354s0005, Cagra.5557s0001,
Cagra.1383s0042, Cagra.1889s0009, Cagra.0917s0007, Cagra.0417s0014, Cagra.0568s0111, Cagra.1111s0027, Cagra.1968s0051, Cagra.0824s0123, Cagra.1372s0034, Cagra.1246s0004, Cagra.4031s0005, Cagra.1968s0079, Cagra.1695s0011, Cagra.1822s0007, Cagra.0643s0002, Cagra.1569s0022, Cagra.0751s0031, Cagra.0263s0025, Cagra.0210s0014, Cagra.4395s0132, Cagra.21839s0002, Cagra.2213s0001, Cagra.1383s0043, Cagra.4306s0007, Cagra.2515s0034,
Cagra.16435s0021, Cagra.2991s0032, Cagra.5742s0017, Cagra.3678s0009, Cagra.1671s0185, Cagra.1884s0008, Cagra.1268s0035, Cagra.0239s0041, Cagra.1194s0061, Cagra.0114s0040, Cagra.3745s0008, Cagra.9217s0025, Cagra.4354s0022, Cagra.1671s0052, Cagra.1671s0032, Cagra.1361s0035, Cagra.10015s0001, Cagra.1642s0063, Cagra.1255s0005, Cagra.3807s0006, Cagra.4205s0016, Cagra.7888s0001, Cagra.1157s0003, Cagra.0147s0068, Cagra.2776s0020,
Cagra.3166s0007, Cagra.2935s0013, Cagra.1111s0035, Cagra.7458s0004, Cagra.1671s0091, Cagra.0147s0067, Cagra.3166s0014, Cagra.0202s0062, Cagra.0844s0008, Cagra.1632s0027, Cagra.1508s0170, Cagra.0202s0061, Cagra.0706s0003, Cagra.0844s0020, Cagra.2243s0003, Cagra.0751s0023, Cagra.11928s0001, Cagra.6181s0003, Cagra.0147s0052, Cagra.2453s0015, Cagra.6942s0011, Cagra.0876s0005, Cagra.1189s0022, Cagra.1744s0013, Cagra.2261s0011,
Cagra.2495s0009, Cagra.6845s0049, Cagra.1954s0007, Cagra.2350s0091, Cagra.1451s0010, Cagra.4214s0004, Cagra.2350s0011, Cagra.1632s0025, Cagra.1626s0040, Cagra.1822s0016, Cagra.1365s0077, Cagra.1671s0027, Cagra.4077s0002, Cagra.12076s0004, Cagra.9217s0033, Cagra.2622s0042, Cagra.0562s0017, Cagra.0925s0010, Cagra.1451s0009, Cagra.0567s0011, Cagra.0448s0020, Cagra.0558s0004, Cagra.0380s0003, Cagra.13498s0002, Cagra.0596s0003,
Cagra.0779s0016, Cagra.1632s0013, Cagra.3745s0002, Cagra.1613s0015, Cagra.1960s0007
